DUMP biosynthesis in Methylocucumis oryzae

Class: Pyrimidine metabolism. Proteins placed by automatic annotation (unreviewed entries).

Sub-pathway: dUMP from dCTP (dUTP route)
Step 1 of 2: dCTP deaminase (EC 3.5.4.13). Genes: dcd (VZ94_16775, A0A0F3IFW2)
  dCTP + H2O + H(+) = dUTP + NH4(+) [RHEA:22680]
Step 2 of 2: dUTP diphosphatase (EC 3.6.1.23). Genes: dut (VZ94_04020, A0A0F3IPK4)
  dUTP + H2O = dUMP + diphosphate + H(+) [RHEA:10248]
